One subsystem of EMBL GEMs Methylocapsa aurea KYG T, a genome-scale metabolic model of Methylocapsa aurea KYG T: 23 reactions and 26 genes.
The model file names no subsystems; reactions are grouped by the subsystem or pathway that their identifiers have in BiGG, VMH, KEGG or MetaCyc, so a group may be only a fragment of its pathway.

reaction | equation | compartment | EC | gene rule | PMID
Enolase | D-Glycerate 2-phosphate <-> H2O + Phosphoenolpyruvate | cytosol | 4.2.1.11 | WP_036257639.1 | -
Pyruvate kinase | ADP + H+ + Phosphoenolpyruvate -> ATP + Pyruvate | cytosol | 2.7.1.40 | WP_036259439.1 or WP_036261112.1 | -
Pyruvate dehydrogenase | Coenzyme A + Nicotinamide adenine dinucleotide + Pyruvate -> Acetyl-CoA + CO2 + Nicotinamide adenine dinucleotide - reduced | cytosol | 2.3.1.12 | WP_036258082.1 and WP_036263512.1 and WP_036264510.1 and WP_036264643.1 | -
Pyruvate-ferredoxin oxidoreductase | Coenzyme A + Pyruvate + 2 Oxidized ferredoxin -> Acetyl-CoA + CO2 + H+ + 2 Reduced ferredoxin | cytosol | 1.2.7.1, 1.2.7.11 | - | -
Phosphoenolpyruvate synthase | ATP + H2O + Pyruvate -> AMP + 2 H+ + Phosphoenolpyruvate + Phosphate | cytosol | 2.7.9.2 | WP_036264495.1 | -
Glucose 6 phosphate isomerase | Beta D glucose 6 phosphate <-> D-Fructose 6-phosphate | cytosol | 5.3.1.9 | WP_036258838.1 | -
Phosphofructokinase | ATP + D-Fructose 6-phosphate -> ADP + D-Fructose 1,6-bisphosphate + H+ | cytosol | 2.7.1.11 | WP_036259699.1 | -
Fructose-bisphosphate aldolase | D-Fructose 1,6-bisphosphate <-> Dihydroxyacetone phosphate + Glyceraldehyde 3-phosphate | cytosol | 4.1.2.13 | WP_036261053.1 or WP_036264718.1 | -
Triose-phosphate isomerase | Dihydroxyacetone phosphate <-> Glyceraldehyde 3-phosphate | cytosol | 5.3.1.1 | WP_036257367.1 or WP_036258903.1 | -
Glyceraldehyde-3-phosphate dehydrogenase | Glyceraldehyde 3-phosphate + Nicotinamide adenine dinucleotide + Phosphate <-> 3-Phospho-D-glyceroyl phosphate + H+ + Nicotinamide adenine dinucleotide - reduced | cytosol | 1.2.1.59 | WP_036258904.1 | -
Phosphoglycerate kinase | 3-Phospho-D-glycerate + ATP <-> 3-Phospho-D-glyceroyl phosphate + ADP | cytosol | 2.7.2.3 | WP_036258903.1 | -
Fructose-bisphosphatase | D-Fructose 1,6-bisphosphate + H2O -> D-Fructose 6-phosphate + Phosphate | cytosol | 3.1.3.11 | WP_036264693.1 or WP_051952943.1 | -
Glucose-6-phosphate isomerase | D-Glucose 6-phosphate <-> D-Fructose 6-phosphate | cytosol | 5.3.1.9 | WP_036258838.1 | -
Glycine-cleavage complex | Nicotinamide adenine dinucleotide + Dihydrolipolprotein -> H+ + Nicotinamide adenine dinucleotide - reduced + Lipoylprotein | cytosol | 1.8.1.4 | WP_036261741.1 or WP_036263512.1 | -
Hexokinase (D-glucose:ATP) | ATP + D-Glucose -> ADP + D-Glucose 6-phosphate + H+ | cytosol | 2.7.1.2 | WP_036263736.1 | -
PEPCK re | GTP + Oxaloacetate -> CO2 + GDP + Phosphoenolpyruvate | cytosol | 4.1.1.32 | WP_051953474.1 | -
Phosphoglycerate mutase | D-Glycerate 2-phosphate <-> 3-Phospho-D-glycerate | cytosol | 5.4.2.12 | WP_036257395.1 or WP_036260952.1 | -
1,4-alpha-glucan branching enzyme (glycogen -> bglycogen) | Glycogen -> Branching glycogen | cytosol | 2.4.1.18 | WP_036257451.1 | -
Glycogen phosphorylase | Branching glycogen + Phosphate -> D-Glucose 1-phosphate | cytosol | 2.4.1.1 | WP_036257450.1 | -
Glucose-1-phosphate adenylyltransferase | ATP + D-Glucose 1-phosphate + H+ -> ADPglucose + Diphosphate | cytosol | 2.7.7.27 | WP_036257452.1 | -
Glycogen synthase (ADPGlc) | ADPglucose -> ADP + Glycogen + H+ | cytosol | 2.4.1.21 | - | -
Glycogen phosphorylase | Glycogen + Phosphate -> D-Glucose 1-phosphate | cytosol | - | WP_036257450.1 | -
Glycogen debranching enzyme (bglycogen -> glycogen) | Branching glycogen -> Glycogen | cytosol | 2.4.1.18 | WP_051952478.1 | -

Genes: WP_036257639.1, WP_036261053.1, WP_036264718.1, WP_036264693.1, WP_051952943.1, WP_036258838.1, WP_036258904.1, WP_036261741.1, WP_036263512.1, WP_036257451.1, WP_036257450.1, WP_051952478.1, WP_036257452.1, WP_036263736.1, WP_036258082.1, WP_036264510.1, WP_036264643.1, WP_051953474.1, WP_036259699.1, WP_036258903.1, WP_036257395.1, WP_036260952.1, WP_036264495.1, WP_036259439.1, WP_036261112.1, WP_036257367.1

Subsystem: Glycolysis / Gluconeogenesis